Organism: Candidatus Profftia tarda, genome GCF_904848675.1 (Gammaproteobacteria); 3 of 12 orthologous groups of one pathway present.

- RlmE, 23S rRNA U2552 (ribose-2'-O)-methylase RlmE/FtsJ (COG0293; EC 2.1.1.166): KTT71_RS01700 (WP_216782152.1, 208 aa)
  uridine(2552) in 23S rRNA + S-adenosyl-L-methionine = 2'-O-methyluridine(2552) in 23S rRNA + S-adenosyl-L-homocysteine + H(+)
- RlmN, 23S rRNA A2503 and tRNA A37 adenine C2-methylase RlmN (COG0820; EC 2.1.1.192): KTT71_RS03075 (WP_216782382.1, 363 aa)
  (1) adenosine(2503) in 23S rRNA + 2 reduced [2Fe-2S]-[ferredoxin] + 2 S-adenosyl-L-methionine = 2-methyladenosine(2503) in 23S rRNA + 5'-deoxyadenosine + L-methionine + 2 oxidized [2Fe-2S]-[ferredoxin] + S-adenosyl-L-homocysteine. (2) adenosine(37) in tRNA + 2 reduced [2Fe-2S]-[ferredoxin] + 2 S-adenosyl-L-methionine = 2-methyladenosine(37) in tRNA + 5'-deoxyadenosine + L-methionine + 2 oxidized [2Fe-2S]-[ferredoxin] + S-adenosyl-L-homocysteine
- RluA, 23S rRNA- or tRNA-specific pseudouridine synthase RluA (COG0564; EC 5.4.99.28;EC 5.4.99.29): KTT71_RS00165 (WP_216782480.1, 325 aa), KTT71_RS01650 (WP_216782743.1, 320 aa)
  uridine(32) in tRNA = pseudouridine(32) in tRNA; uridine(746) in 23S rRNA = pseudouridine(746) in 23S rRNA
Not found in this genome: RlmF (COG3129), RlmH (COG1576), RlmJ (COG2961), RlmK (COG1092), RlmL (COG0116), RlmM (COG2933), RlhA (COG0826), MrnC (COG1939), YhaM (COG3481)

Pathway or system: 23S rRNA modification.
